L-histidine degradation into L-glutamate in Chitinophaga silvisoli

Class: Amino-acid degradation. Proteins placed by automatic annotation (unreviewed entries).

Sub-pathway: N-formimidoyl-L-glutamate from L-histidine
Step 1 of 3: histidine ammonia-lyase (EC 4.3.1.3). Genes: hutH (DXN04_02835, A0A3E1P8D4)
  L-histidine = trans-urocanate + NH4(+) [RHEA:21232]
Step 2 of 3: urocanate hydratase (EC 4.2.1.49). Genes: hutU (DXN04_02840, A0A3E1P8I6)
  4-imidazolone-5-propanoate = trans-urocanate + H2O [RHEA:13101]

Sub-pathway: L-glutamate from N-formimidoyl-L-glutamate (hydrolase route)
Step 1 of 1: formimidoylglutamase (EC 3.5.3.8). Genes: hutG (DXN04_02850, A0A3E1P8D9)
  N-formimidoyl-L-glutamate + H2O = formamide + L-glutamate [RHEA:22492]
